Acinetobacter baumannii TG31302
===============================

Carbohydrate-active enzymes of this genome, by CAZy family (locus or protein name [GenBank protein]).
Taxonomy ID: 470
Lineage: cellular organisms; Bacteria; Pseudomonadati; Pseudomonadota; Gammaproteobacteria; Moraxellales; Moraxellaceae; Acinetobacter; Acinetobacter calcoaceticus/baumannii complex
Glycoside Hydrolases (GH) in 18 proteins; GlycosylTransferases (GT) in 23 proteins; Carbohydrate Esterases (CE) in 4 proteins; Carbohydrate-Binding Modules (CBM) in 4 proteins

GH3 (1): EA665_016855 (NagZ) [QCD23933.1]
GH19 (1): EA665_000775 [QCD21028.1]
GH23 (4): EA665_004225 [QCD21636.1]; EA665_002510 [QCD21340.1]; EA665_004205 [QCD21633.1]; EA665_018505 [QCD24236.1]
GH23+CBM50+CBM50+CBM50+CBM50+CBM50+CBM50+CBM50+CBM50 (1): EA665_006195 [QCD21997.1]
GH25 (1): EA665_018460 [QCD24227.1]
GH103 (2): EA665_013730 (MltB) [QCD23379.1]; EA665_019435 [QCD24394.1]
GH108 (5): EA665_007105 [QCD22164.1]; EA665_013930 [QCD23416.1]; EA665_006075 [QCD21975.1]; EA665_007170 (fragment) [QCD22176.1]; EA665_006785 [QCD22104.1]
GHnc (2): EA665_004720 (MltG) [QCD21727.1]; EA665_013735 [QCD23380.1]
GT2 (7): EA665_014780 (PgaC) [QCD23571.1]; EA665_002900 [QCD21405.1]; EA665_004940 [QCD21764.1]; EA665_013225 [QCD23294.1]; EA665_004390 [QCD21666.1]; EA665_012880 (PgaC) [QCD23229.1]; EA665_019120 [QCD24341.1]
GT4 (5): EA665_002905 [QCD21406.1]; EA665_019125 [QCD24342.1]; EA665_019140 (fragment) [QCD24345.1]; EA665_017165 [QCD23991.1]; EA665_016845 [QCD24584.1]
GT19 (1): EA665_009550 [QCD22616.1]
GT20 (1): EA665_015610 (fragment) [QCD24566.1]
GT25 (1): EA665_002915 [QCD21408.1]
GT28 (1): EA665_000910 (MurG) [QCD21054.1]
GT30 (1): EA665_001035 [QCD21079.1]
GT51 (3): EA665_001620 (PonA) [QCD21181.1]; EA665_013555 (MrcB) [QCD23347.1]; EA665_014530 (MtgA) [QCD23528.1]
GT119 (2): EA665_013725 (RodA) [QCD23378.1]; EA665_018100 (FtsW) [QCD24158.1]
GT122 (1): EA665_019130 [QCD24343.1]
CE4 (2): EA665_012885 (PgaB) [QCD23230.1]; EA665_000835 (PuuE) [QCD21040.1]
CE4+GH153 (1): EA665_014785 (PgaB) [QCD23572.1]
CE11 (1): EA665_000940 [QCD21060.1]
CBM50 (3): EA665_015525 (LysM) [QCD23705.1]; EA665_005245 [QCD21822.1]; EA665_018575 [QCD24245.1]